Terpenoid backbone biosynthesis - Bradyrhizobium sp. BTAi1
KEGG pathway bbt00900
Organism: Bradyrhizobium sp. BTAi1 (Prokaryotes > Bacteria > Alphaproteobacteria > Bradyrhizobium)
Projected from a reference pathway through KEGG orthologs, so not all of it need apply to this organism.
Class: Metabolism > Metabolism of terpenoids and polyketides

Terpenoids, also known as isoprenoids, are a large class of natural products consisting of isoprene (C5) units. There are two biosynthetic pathways, the mevalonate pathway and the non-mevalonate pathway or the MEP/DOXP pathway, for the terpenoid building blocks: isopentenyl diphosphate (IPP) and dimethylallyl diphosphate (DMAPP). The action of prenyltransferases then generates higher-order building blocks: geranyl diphosphate (GPP), farsenyl diphosphate (FPP), and geranylgeranyl diphosphate (GGPP), which are the precursors of monoterpenoids (C10), sesquiterpenoids (C15), and diterpenoids (C20), respectively. Condensation of these building blocks gives rise to the precursors of sterols (C30) and carotenoids (C40). The MEP/DOXP pathway is absent in higher animals and fungi, but in green plants the MEP/DOXP and mevalonate pathways co-exist in separate cellular compartments. The MEP/DOXP pathway, operating in the plastids, is responsible for the formation of essential oil monoterpenes and linalyl acetate, some sesquiterpenes, diterpenes, and carotenoids and phytol. The mevalonate pathway, operating in the cytosol, gives rise to triterpenes, sterols, and most sesquiterpenes.

C5 isoprenoid biosynthesis, non-mevalonate pathway (module M00096, partly present):
Step 1: D-Glyceraldehyde 3-phosphate + Pyruvate <=> 1-Deoxy-D-xylulose 5-phosphate. Pyruvate + D-Glyceraldehyde 3-phosphate <=> 1-Deoxy-D-xylulose 5-phosphate + CO2 (R05636, EC 2.2.1.7). Catalysed by 1-deoxy-D-xylulose-5-phosphate synthase: dxs (BBta_2479).
Step 2: 1-Deoxy-D-xylulose 5-phosphate => 2-C-Methyl-D-erythritol 4-phosphate. 2-C-Methyl-D-erythritol 4-phosphate + NADP+ <=> 1-Deoxy-D-xylulose 5-phosphate + NADPH + H+ (R05688, EC 1.1.1.267). Catalysed by 1-deoxy-D-xylulose-5-phosphate reductoisomerase: dxr (BBta_4511).
Step 3: 2-C-Methyl-D-erythritol 4-phosphate => 4-(Cytidine 5'-diphospho)-2-C-methyl-D-erythritol. 2-C-Methyl-D-erythritol 4-phosphate + CTP <=> 4-(Cytidine 5'-diphospho)-2-C-methyl-D-erythritol + Diphosphate (R05633, EC 2.7.7.60). Catalysed by 2-C-methyl-D-erythritol 4-phosphate cytidylyltransferase / 2-C-methyl-D-erythritol 2,4-cyclodiphosphate synthase: ispDF (BBta_4067).
Step 4: 4-(Cytidine 5'-diphospho)-2-C-methyl-D-erythritol => 2-Phospho-4-(cytidine 5'-diphospho)-2-C-methyl-D-erythritol. 4-(Cytidine 5'-diphospho)-2-C-methyl-D-erythritol + ATP <=> 2-Phospho-4-(cytidine 5'-diphospho)-2-C-methyl-D-erythritol + ADP (R05634, EC 2.7.1.148). Catalysed by 4-diphosphocytidyl-2-C-methyl-D-erythritol kinase: ispE (BBta_2348).
Step 5: 2-Phospho-4-(cytidine 5'-diphospho)-2-C-methyl-D-erythritol => 2-C-Methyl-D-erythritol 2,4-cyclodiphosphate. 2-Phospho-4-(cytidine 5'-diphospho)-2-C-methyl-D-erythritol <=> 2-C-Methyl-D-erythritol 2,4-cyclodiphosphate + CMP (R05637, EC 4.6.1.12). Catalysed by 2-C-methyl-D-erythritol 4-phosphate cytidylyltransferase / 2-C-methyl-D-erythritol 2,4-cyclodiphosphate synthase: ispDF.
Step 6: 2-C-Methyl-D-erythritol 2,4-cyclodiphosphate => 1-Hydroxy-2-methyl-2-butenyl 4-diphosphate. 2-C-Methyl-D-erythritol 2,4-cyclodiphosphate + 2 Reduced ferredoxin <=> 1-Hydroxy-2-methyl-2-butenyl 4-diphosphate + H2O + 2 Oxidized ferredoxin (R08689, EC 1.17.7.1). Catalysed by (E)-4-hydroxy-3-methylbut-2-enyl-diphosphate synthase: ispG (BBta_7633). Alternatively: 1-Hydroxy-2-methyl-2-butenyl 4-diphosphate + H2O + Oxidized flavodoxin <=> 2-C-Methyl-D-erythritol 2,4-cyclodiphosphate + Reduced flavodoxin (R10859, EC 1.17.7.3). Catalysed by (E)-4-hydroxy-3-methylbut-2-enyl-diphosphate synthase: ispG.
Step 7: 1-Hydroxy-2-methyl-2-butenyl 4-diphosphate => Isopentenyl diphosphate. 1-Hydroxy-2-methyl-2-butenyl 4-diphosphate + 2 Reduced ferredoxin + 2 H+ <=> Isopentenyl diphosphate + 2 Oxidized ferredoxin + H2O (R05884, EC 1.17.7.4). Catalysed by 4-hydroxy-3-methylbut-2-en-1-yl diphosphate reductase: ispH2 (BBta_2972), ispH1 (BBta_0948).
Step 8: Isopentenyl diphosphate <=> Dimethylallyl diphosphate. Reaction R01123. No gene is listed for this step.

C10-C20 isoprenoid biosynthesis, bacteria (module M00364, partly present):
Step 1: Dimethylallyl diphosphate + Isopentenyl diphosphate => Geranyl diphosphate. Dimethylallyl diphosphate + Isopentenyl diphosphate <=> Diphosphate + Geranyl diphosphate (R01658, EC 2.5.1.1). Catalysed by farnesyl diphosphate synthase: BBta_7621; geranylgeranyl diphosphate synthase, type II: crtE (BBta_6440).
Step 2: Geranyl diphosphate + Isopentenyl diphosphate => trans,trans-Farnesyl diphosphate. Geranyl diphosphate + Isopentenyl diphosphate <=> Diphosphate + trans,trans-Farnesyl diphosphate (R02003, EC 2.5.1.10). Catalysed by farnesyl diphosphate synthase: BBta_7621; geranylgeranyl diphosphate synthase, type II: crtE.
Step 3: trans,trans-Farnesyl diphosphate + Isopentenyl diphosphate => Geranylgeranyl diphosphate. trans,trans-Farnesyl diphosphate + Isopentenyl diphosphate <=> Diphosphate + Geranylgeranyl diphosphate (R02061, EC 2.5.1.29). Catalysed by geranylgeranyl diphosphate synthase, type II: crtE.

Further reactions:
* Acetyl-CoA <=> Acetoacetyl-CoA. 2 Acetyl-CoA <=> CoA + Acetoacetyl-CoA (R00238, EC 2.3.1.16, 2.3.1.9). Catalysed by acetyl-CoA C-acetyltransferase: BBta_5006, BBta_5095, pimB (BBta_5147), pimB (BBta_7072), phbA (BBta_7614), BBta_7123, BBta_2746, BBta_3558, atoB (BBta_3575), BBta_2912, BBta_0816.
* 1-Hydroxy-2-methyl-2-butenyl 4-diphosphate => Dimethylallyl diphosphate. Dimethylallyl diphosphate + 2 Oxidized ferredoxin + H2O <=> 1-Hydroxy-2-methyl-2-butenyl 4-diphosphate + 2 Reduced ferredoxin + 2 H+ (R08210, EC 1.17.7.4). Catalysed by 4-hydroxy-3-methylbut-2-en-1-yl diphosphate reductase: ispH2, ispH1.
* trans,trans-Farnesyl diphosphate => di-trans,poly-cis-Undecaprenyl diphosphate. trans,trans-Farnesyl diphosphate + 8 Isopentenyl diphosphate <=> di-trans,poly-cis-Undecaprenyl diphosphate + 8 Diphosphate (R06447, EC 2.5.1.31). Catalysed by undecaprenyl diphosphate synthase: ispU (BBta_4513), uppS (BBta_7856).
* trans,trans-Farnesyl diphosphate => all-trans-Octaprenyl diphosphate. trans,trans-Farnesyl diphosphate + 5 Isopentenyl diphosphate <=> all-trans-Octaprenyl diphosphate + 5 Diphosphate (R09248, EC 2.5.1.90). Catalysed by octaprenyl-diphosphate synthase: ispB (BBta_2349).
* Geranylgeranyl diphosphate => Phytyl diphosphate. Geranylgeranyl diphosphate + 3 H+ + 3 NADPH <=> Phytyl diphosphate + 3 NADP+ (R02063, EC 1.3.1.83). Catalysed by geranylgeranyl diphosphate/geranylgeranyl-bacteriochlorophyllide a reductase: bchP (BBta_6424).

Compounds on the reference map, across all species:
Pyruvate; Acetyl-CoA; D-Glyceraldehyde 3-phosphate; Isopentenyl diphosphate; Dimethylallyl diphosphate; Acetoacetyl-CoA; Geranyl diphosphate; Geranylgeranyl diphosphate; (S)-3-Hydroxy-3-methylglutaryl-CoA; (R)-Mevalonate; trans,trans-Farnesyl diphosphate; (R)-5-Phosphomevalonate; (2E,6E)-Farnesol; (R)-5-Diphosphomevalonate; all-trans-Hexaprenyl diphosphate; cis-1,4-Polyisoprene; 2-trans,6-trans-Farnesal; all-trans-Nonaprenyl diphosphate; all-trans-Octaprenyl diphosphate; all-trans-Heptaprenyl diphosphate; Protein C-terminal S-farnesyl-L-cysteine; di-trans,poly-cis-Undecaprenyl diphosphate; Protein C-terminal S-farnesyl-L-cysteine methyl ester; Phytyl diphosphate; ditrans,polycis-Polyprenyl diphosphate; Polyprenol; 2-C-Methyl-D-erythritol 4-phosphate; 4-(Cytidine 5'-diphospho)-2-C-methyl-D-erythritol; 2-Phospho-4-(cytidine 5'-diphospho)-2-C-methyl-D-erythritol; 1-Deoxy-D-xylulose 5-phosphate; 2-C-Methyl-D-erythritol 2,4-cyclodiphosphate; 1-Hydroxy-2-methyl-2-butenyl 4-diphosphate; Isoprene; 2-cis,6-trans-Farnesyl diphosphate; all-trans-Decaprenyl diphosphate; trans,octacis-Decaprenyl diphosphate; Farnesylcysteine; 2-cis,6-cis-Farnesyl diphosphate; tritrans,heptacis-Undecaprenyl diphosphate; trans,polycis-Polyprenyl diphosphate; S-Farnesyl protein; trans,trans-Farnesyl phosphate; Isopentenyl phosphate; (R)-Mevalonate 3-phosphate; (R)-Mevalonate 3,5-bisphosphate; trans-Anhydromevalonate 5-phosphate

Related pathways:
* Glycolysis / Gluconeogenesis; Ubiquinone and other terpenoid-quinone biosynthesis; Cysteine and methionine metabolism; Carotenoid biosynthesis; Sesquiterpenoid and triterpenoid biosynthesis
